Organism: Petunia axillaris
Source: MapMan bin assignment (PLAZA 5.0)

ETF electron transfer flavoprotein heterodimer (2):
Peaxi162Scf00024g02411, Peaxi162Scf01097g00110

Electron transfer flavoprotein-ubiquinone oxidoreductase (1):
Peaxi162Scf00184g00418

MapMan bin: Amino acid metabolism > degradation > branched-chain amino acid > acyl-CoA dehydrogenase oxidation
Identifier: 4.2.7.8
Parent bin: Amino acid metabolism > degradation > branched-chain amino acid
Child terms with annotated genes: Amino acid metabolism > degradation > branched-chain amino acid > acyl-CoA dehydrogenase oxidation > ETF electron transfer flavoprotein heterodimer (2); Amino acid metabolism > degradation > branched-chain amino acid > acyl-CoA dehydrogenase oxidation > electron transfer flavoprotein-ubiquinone oxidoreductase (ETF-QO) (1)
